# Biosynthesis of vancomycin group antibiotics - Cupriavidus malaysiensis
KEGG pathway cup01055
Organism: Cupriavidus malaysiensis (Prokaryotes > Bacteria > Betaproteobacteria > Cupriavidus)
Projected from a reference pathway through KEGG orthologs, so not all of it need apply to this organism.
Only part of this genome's gene assignments is listed here.
Class: Metabolism > Metabolism of terpenoids and polyketides

[Reactions]
* dTDP-glucose => dTDP-4-oxo-6-deoxy-D-glucose. dTDP-glucose <=> dTDP-4-oxo-6-deoxy-D-glucose + H2O (R06513, EC 4.2.1.46). Catalysed by dTDP-glucose 4,6-dehydratase: BKK80_05665, BKK80_17075.
